Regulon: Scf00082.g7498 targets
Species: Utricularia gibba
Database: PlantRegMap
Method: promoter motif matches that lie in conserved elements or pass the FunTFBS conservation filter

Targets with a functional binding site (FunTFBS) (1):
Scf00394.g16890

Targets with a motif in a conserved element (24):
Scf00001.g124, Scf00001.g242, Scf00001.g243, Scf00001.g265, Scf00007.g1224, Scf00007.g1225, Scf00008.g1353, Scf00093.g8080, Scf00093.g8081, Scf00114.g9142, Scf00122.g9555, Scf00123.g9597, Scf00153.g10762, Scf00161.g11069, Scf00200.g12349, Scf00343.g15880, Scf00352.g16090, Scf00403.g17063, Scf00411.g17199, Scf00570.g19581, Scf00648.g20444, Scf00648.g20445, Scf01140.g23900, Scf01298.g24435
